A KEGG organism pathway
Organism: Candidatus Nanohalococcus occultus (Prokaryotes > Archaea > Nanohalarchaeota > Nanohalococcus)
Genes are placed on KEGG's reference pathway by orthology. The organism may not use every step.
Only part of this genome's gene assignments is listed here.

Reaction sequence 1:
Step 1: UMP <=> UDP. ATP + UMP <=> ADP + UDP (R00158, EC 2.7.4.22). Catalysed by uridylate kinase: pyrH (SVXNc_0306).
Step 2: UDP <=> UTP. ATP + UDP <=> ADP + UTP (R00156, EC 2.7.4.6). Catalysed by nucleoside-diphosphate kinase: ndk (SVXNc_0227).
Step 3: UTP => CTP. ATP + UTP + Ammonia <=> ADP + Orthophosphate + CTP (R00571, EC 6.3.4.2). Catalysed by CTP synthase: pyrG (SVXNc_0408). Alternatively: ATP + UTP + L-Glutamine + H2O <=> ADP + Orthophosphate + CTP + L-Glutamate (R00573, EC 6.3.4.2). Catalysed by CTP synthase: pyrG.
Step 4: CTP <=> CDP. ATP + CDP <=> ADP + CTP (R00570, EC 2.7.4.6). Catalysed by nucleoside-diphosphate kinase: ndk.

Reaction sequence 2 (genes listed for only part of it):
Step 1: UDP => dUDP. dUDP + Thioredoxin disulfide + H2O <=> Thioredoxin + UDP (R02018, EC 1.17.4.1). Catalysed by ribonucleoside-diphosphate reductase alpha chain: nrdA (SVXNc_0533).
Step 2: dUDP <=> dUTP. ATP + dUDP <=> ADP + dUTP (R02331, EC 2.7.4.6). Catalysed by nucleoside-diphosphate kinase: ndk.
Step 3: dUTP => dUMP. Reaction R02100.
Step 4: dUMP => dTMP. dUMP + 5,10-Methylenetetrahydrofolate <=> Dihydrofolate + dTMP (R02101, EC 2.1.1.45). Catalysed by thymidylate synthase: thyA (SVXNc_0152).
Step 5: dTMP => dTDP. ATP + dTMP <=> ADP + dTDP (R02094, EC 2.7.4.9). Catalysed by dTMP kinase: tmk (SVXNc_0156).
Step 6: dTDP <=> dTTP. ATP + dTDP <=> ADP + dTTP (R02093, EC 2.7.4.6). Catalysed by nucleoside-diphosphate kinase: ndk.

Reaction sequence 3:
Step 1: ADP => dADP. dADP + Thioredoxin disulfide + H2O <=> Thioredoxin + ADP (R02017, EC 1.17.4.1). Catalysed by ribonucleoside-diphosphate reductase alpha chain: nrdA.
Step 2: dADP => dATP. ATP + dADP <=> ADP + dATP (R01137, EC 2.7.4.6). Catalysed by nucleoside-diphosphate kinase: ndk.
Step 3: New starting compound: GDP => dGDP. dGDP + Thioredoxin disulfide + H2O <=> GDP + Thioredoxin (R02019, EC 1.17.4.1). Catalysed by ribonucleoside-diphosphate reductase alpha chain: nrdA.
Step 4: dGDP => dGTP. ATP + dGDP <=> ADP + dGTP (R01857, EC 2.7.4.6). Catalysed by nucleoside-diphosphate kinase: ndk.
Step 5: New starting compound: CDP => dCDP. dCDP + Thioredoxin disulfide + H2O <=> Thioredoxin + CDP (R02024, EC 1.17.4.1). Catalysed by ribonucleoside-diphosphate reductase alpha chain: nrdA.
Step 6: dCDP <=> dCTP. ATP + dCDP <=> ADP + dCTP (R02326, EC 2.7.4.6). Catalysed by nucleoside-diphosphate kinase: ndk.
Step 7: New starting compound: UDP => dUDP. Reaction R02018 (nrdA), as in step 1 of reaction sequence 2.
Step 8: dUDP <=> dUTP. Reaction R02331 (ndk), as in step 2 of reaction sequence 2.

Further reactions:
* dUMP => dUDP. ATP + dUMP <=> ADP + dUDP (R02098, EC 2.7.4.9). Catalysed by dTMP kinase: tmk.
* Deoxyuridine => dUMP. ATP + Deoxyuridine <=> ADP + dUMP (R02099, EC 2.7.1.21). Catalysed by thymidine kinase: tdk (SVXNc_1045).
* Thymidine => dTMP. ATP + Thymidine <=> ADP + dTMP (R01567, EC 2.7.1.21). Catalysed by thymidine kinase: tdk.
* CMP <=> CDP. ATP + CMP <=> ADP + CDP (R00512, EC 2.7.4.25). Catalysed by CMP/dCMP kinase: cmk (SVXNc_0181).
* dCMP <=> dCDP. ATP + dCMP <=> ADP + dCDP (R01665, EC 2.7.4.25). Catalysed by CMP/dCMP kinase: cmk.
* 2'-Deoxy-5-hydroxymethylcytidine-5'-diphosphate => 2'-Deoxy-5-hydroxymethylcytidine-5'-triphosphate. 2'-Deoxy-5-hydroxymethylcytidine-5'-diphosphate + ATP <=> 2'-Deoxy-5-hydroxymethylcytidine-5'-triphosphate + ADP (R00139, EC 2.7.4.6). Catalysed by nucleoside-diphosphate kinase: ndk.
* dCTP => dUTP. dCTP + H2O <=> dUTP + Ammonia (R02325, EC 3.5.4.13). Catalysed by dCTP deaminase: dcd (SVXNc_0661).

Name of this pathway: Pyrimidine metabolism - Candidatus Nanohalococcus occultus
KEGG pathway nocc00240
Class: Metabolism > Nucleotide metabolism

Modules complete in this genome:
* Pyrimidine ribonucleotide biosynthesis, UMP => UDP/UTP,CDP/CTP (M00052)
